One subsystem of EMBL GEMs Hymenobacter daecheongensis DSM 21074, a genome-scale metabolic model of Hymenobacter daecheongensis DSM 21074: 4 reactions and 7 genes.
The model file names no subsystems; reactions are grouped by the subsystem or pathway that their identifiers have in BiGG, VMH, KEGG or MetaCyc, so a group may be only a fragment of its pathway.

1. Glycerol-3-phosphate dehydrogenase (FAD), EC 1.1.99.5
   FAD + Glycerol 3-phosphate -> Dihydroxyacetone phosphate + FADH2  (cytosol)
   Genes: WP_073111056.1

2. Inositol 2-dehydrogenase, EC 1.1.1.18
   Myo-Inositol + NAD+ -> H+ + NADH + 2-Inosose  (cytosol)
   Genes: WP_073107758.1

3. 3-oxoacid CoA-transferase (Succinyl-CoA: acetoacetate), EC 2.8.3.5
   Acetoacetate + Succinyl-CoA -> Acetoacetyl-CoA + Succinate  (cytosol)
   Genes: WP_073106162.1 or WP_073106164.1 or (WP_073106162.1 and WP_073106164.1)

4. Fumarate reductase / succinate dehydrogenase (irreversible) (periplasmic, membrane potential dissipating)
   Menaquinone 8 [cytosol] + Succinate [cytosol] + 2 H+ [periplasm] -> Fumarate [cytosol] + 2 H+ [cytosol] + Menaquinol 8 [cytosol]
   Genes: WP_073108638.1 and WP_073108640.1 and WP_073109657.1

Genes: WP_073108638.1, WP_073108640.1, WP_073109657.1, WP_073111056.1, WP_073107758.1, WP_073106162.1, WP_073106164.1

Subsystem: Central Metabolism